# Phenylalanine, tyrosine and tryptophan biosynthesis - Tauraco erythrolophus (red-crested turaco)
KEGG pathway teo00400
Organism: Tauraco erythrolophus (red-crested turaco) (Eukaryotes > Animals > Birds > other Neoaves)
Genes are placed on KEGG's reference pathway by orthology. The organism may not use every step.
Only part of this genome's gene assignments is listed here.
Class: Metabolism > Amino acid metabolism

## Reactions
Phenylpyruvate <=> L-Phenylalanine. L-Phenylalanine + 2-Oxoglutarate <=> Phenylpyruvate + L-Glutamate (R00694, EC 2.6.1.1, 2.6.1.5). Catalysed by tyrosine aminotransferase: TAT (104374159); aspartate aminotransferase, cytoplasmic: GOT1 (104379875); aspartate aminotransferase, mitochondrial: GOT2 (104370410).
3-(4-Hydroxyphenyl)pyruvate <=> L-Tyrosine. L-Tyrosine + 2-Oxoglutarate <=> 3-(4-Hydroxyphenyl)pyruvate + L-Glutamate (R00734, EC 2.6.1.1, 2.6.1.5). Catalysed by tyrosine aminotransferase: TAT; aspartate aminotransferase, cytoplasmic: GOT1; aspartate aminotransferase, mitochondrial: GOT2.
L-Phenylalanine => Phenylpyruvate. L-Phenylalanine + H2O + Oxygen <=> Phenylpyruvate + Ammonia + Hydrogen peroxide (R00689, EC 1.4.3.2). Catalysed by L-amino-acid oxidase: IL4I1 (104380267).
L-Tyrosine => 3-(4-Hydroxyphenyl)pyruvate. L-Tyrosine + H2O + Oxygen <=> 3-(4-Hydroxyphenyl)pyruvate + Ammonia + Hydrogen peroxide (R00729, EC 1.4.3.2). Catalysed by L-amino-acid oxidase: IL4I1.
